# Peptidoglycan biosynthesis - Levilactobacillus namurensis
KEGG pathway lna00550
Organism: Levilactobacillus namurensis (Prokaryotes > Bacteria > Bacilli > Levilactobacillus)
The steps and any description are KEGG's general ones. This genome's genes are matched to them by orthology.
Class: Metabolism > Glycan biosynthesis and metabolism

Reactions:
* UDP-N-acetyl-alpha-D-glucosamine => UDP-N-acetyl-3-(1-carboxyvinyl)-D-glucosamine. Phosphoenolpyruvate + UDP-N-acetyl-alpha-D-glucosamine <=> UDP-N-acetyl-3-(1-carboxyvinyl)-D-glucosamine + Orthophosphate (R00660, EC 2.5.1.7). Catalysed by UDP-N-acetylglucosamine 1-carboxyvinyltransferase: murA (RIN67_04765), RIN67_10570.
* UDP-N-acetyl-3-(1-carboxyvinyl)-D-glucosamine => UDP-N-acetylmuramate. UDP-N-acetylmuramate + NAD+ <=> UDP-N-acetyl-3-(1-carboxyvinyl)-D-glucosamine + NADH + H+ (R03191, EC 1.3.1.98). Catalysed by UDP-N-acetylmuramate dehydrogenase: murB (RIN67_09625).
* UDP-N-acetylmuramate => UDP-N-acetylmuramoyl-L-alanine. ATP + UDP-N-acetylmuramate + L-Alanine <=> ADP + Orthophosphate + UDP-N-acetylmuramoyl-L-alanine (R03193, EC 6.3.2.8). Catalysed by UDP-N-acetylmuramate--alanine ligase: murC (RIN67_05470).
* UDP-N-acetylmuramoyl-L-alanine => UDP-N-acetylmuramoyl-L-alanyl-D-glutamate. ATP + UDP-N-acetylmuramoyl-L-alanine + D-Glutamate <=> ADP + Orthophosphate + UDP-N-acetylmuramoyl-L-alanyl-D-glutamate (R02783, EC 6.3.2.9). Catalysed by UDP-N-acetylmuramoylalanine--D-glutamate ligase: murD (RIN67_07970).
* UDP-N-acetylmuramoyl-L-alanyl-gamma-D-glutamyl-L-lysine + D-Alanyl-D-alanine => UDPMurNAc(oyl-L-Ala-D-gamma-Glu-L-Lys-D-Ala-D-Ala). ATP + UDP-N-acetylmuramoyl-L-alanyl-gamma-D-glutamyl-L-lysine + D-Alanyl-D-alanine <=> ADP + Orthophosphate + UDPMurNAc(oyl-L-Ala-D-gamma-Glu-L-Lys-D-Ala-D-Ala) (R04573, EC 6.3.2.10). Catalysed by UDP-N-acetylmuramoyl-tripeptide--D-alanyl-D-alanine ligase: murF (RIN67_10515).
* UDPMurNAc(oyl-L-Ala-D-gamma-Glu-L-Lys-D-Ala-D-Ala) + di-trans,poly-cis-Undecaprenyl phosphate => MurAc(oyl-L-Ala-D-gamma-Glu-L-Lys-D-Ala-D-Ala)-diphospho-undecaprenol. UDPMurNAc(oyl-L-Ala-D-gamma-Glu-L-Lys-D-Ala-D-Ala) + di-trans,poly-cis-Undecaprenyl phosphate <=> UMP + MurAc(oyl-L-Ala-D-gamma-Glu-L-Lys-D-Ala-D-Ala)-diphospho-undecaprenol (R05629, EC 2.7.8.13). Catalysed by phospho-N-acetylmuramoyl-pentapeptide-transferase: mraY (RIN67_07975).
* MurAc(oyl-L-Ala-D-gamma-Glu-L-Lys-D-Ala-D-Ala)-diphospho-undecaprenol => Undecaprenyl-diphospho-N-acetylmuramoyl-(N-acetylglucosamine)-L-alanyl-gamma-D-glutamyl-L-lysyl-D-alanyl-D-alanine. MurAc(oyl-L-Ala-D-gamma-Glu-L-Lys-D-Ala-D-Ala)-diphospho-undecaprenol + UDP-N-acetyl-alpha-D-glucosamine <=> Undecaprenyl-diphospho-N-acetylmuramoyl-(N-acetylglucosamine)-L-alanyl-gamma-D-glutamyl-L-lysyl-D-alanyl-D-alanine + UDP (R05662, EC 2.4.1.227). Catalysed by UDP-N-acetylglucosamine--N-acetylmuramyl-(pentapeptide) pyrophosphoryl-undecaprenol N-acetylglucosamine transferase: murG (RIN67_07965).
* Undecaprenyl-diphospho-N-acetylmuramoyl-(N-acetylglucosamine)-L-alanyl-gamma-D-glutamyl-L-lysyl-D-alanyl-D-alanine => Undecaprenyl-diphospho-N-acetylmuramoyl-(N-acetylglucosamine)-L-alanyl-D-isoglutaminyl-L-lysyl-D-alanyl-D-alanine. ATP + Undecaprenyl-diphospho-N-acetylmuramoyl-(N-acetylglucosamine)-L-alanyl-gamma-D-glutamyl-L-lysyl-D-alanyl-D-alanine + Ammonia <=> ADP + Orthophosphate + Undecaprenyl-diphospho-N-acetylmuramoyl-(N-acetylglucosamine)-L-alanyl-D-isoglutaminyl-L-lysyl-D-alanyl-D-alanine (R05030, EC 6.3.5.13). Catalysed by lipid II isoglutaminyl synthase (glutamine-hydrolysing): RIN67_04680; lipid II isoglutaminyl synthase (glutamine-hydrolysing): RIN67_04685.
* UDP-N-acetylmuramoyl-L-alanyl-D-glutamate => UDP-N-acetylmuramoyl-L-alanyl-gamma-D-glutamyl-meso-2,6-diaminopimelate. ATP + UDP-N-acetylmuramoyl-L-alanyl-D-glutamate + meso-2,6-Diaminoheptanedioate <=> ADP + Orthophosphate + UDP-N-acetylmuramoyl-L-alanyl-gamma-D-glutamyl-meso-2,6-diaminopimelate (R02788, EC 6.3.2.13). Catalysed by UDP-N-acetylmuramoyl-L-alanyl-D-glutamate--2,6-diaminopimelate ligase: RIN67_00880.
* UDP-N-acetylmuramoyl-L-alanyl-gamma-D-glutamyl-meso-2,6-diaminopimelate + D-Alanyl-D-alanine => UDP-N-acetylmuramoyl-L-alanyl-D-glutamyl-6-carboxy-L-lysyl-D-alanyl-D-alanine. ATP + UDP-N-acetylmuramoyl-L-alanyl-gamma-D-glutamyl-meso-2,6-diaminopimelate + D-Alanyl-D-alanine <=> ADP + Orthophosphate + UDP-N-acetylmuramoyl-L-alanyl-D-glutamyl-6-carboxy-L-lysyl-D-alanyl-D-alanine (R04617, EC 6.3.2.10). Catalysed by UDP-N-acetylmuramoyl-tripeptide--D-alanyl-D-alanine ligase: murF.
* UDP-N-acetylmuramoyl-L-alanyl-D-glutamyl-6-carboxy-L-lysyl-D-alanyl-D-alanine + di-trans,poly-cis-Undecaprenyl phosphate => Undecaprenyl-diphospho-N-acetylmuramoyl-L-alanyl-D-glutamyl-meso-2,6-diaminopimeloyl-D-alanyl-D-alanine. UDP-N-acetylmuramoyl-L-alanyl-D-glutamyl-6-carboxy-L-lysyl-D-alanyl-D-alanine + di-trans,poly-cis-Undecaprenyl phosphate <=> UMP + Undecaprenyl-diphospho-N-acetylmuramoyl-L-alanyl-D-glutamyl-meso-2,6-diaminopimeloyl-D-alanyl-D-alanine (R05630, EC 2.7.8.13). Catalysed by phospho-N-acetylmuramoyl-pentapeptide-transferase: mraY.
* Undecaprenyl-diphospho-N-acetylmuramoyl-L-alanyl-D-glutamyl-meso-2,6-diaminopimeloyl-D-alanyl-D-alanine => Undecaprenyl-diphospho-N-acetylmuramoyl-(N-acetylglucosamine)-L-alanyl-D-glutamyl-meso-2,6-diaminopimeloyl-D-alanyl-D-alanine. Undecaprenyl-diphospho-N-acetylmuramoyl-L-alanyl-D-glutamyl-meso-2,6-diaminopimeloyl-D-alanyl-D-alanine + UDP-N-acetyl-alpha-D-glucosamine <=> Undecaprenyl-diphospho-N-acetylmuramoyl-(N-acetylglucosamine)-L-alanyl-D-glutamyl-meso-2,6-diaminopimeloyl-D-alanyl-D-alanine + UDP (R05032, EC 2.4.1.227). Catalysed by UDP-N-acetylglucosamine--N-acetylmuramyl-(pentapeptide) pyrophosphoryl-undecaprenol N-acetylglucosamine transferase: murG.
* UDP-N-acetyl-3-(1-carboxyvinyl)-D-glucosamine => UDP-N-acetylmuramate. UDP-N-acetylmuramate + NADP+ <=> UDP-N-acetyl-3-(1-carboxyvinyl)-D-glucosamine + NADPH + H+ (R03192, EC 1.3.1.98). Catalysed by UDP-N-acetylmuramate dehydrogenase: murB.
* D-Alanine <=> D-Alanyl-D-alanine. ATP + 2 D-Alanine <=> ADP + Orthophosphate + D-Alanyl-D-alanine (R01150, EC 6.3.2.4). Catalysed by D-alanine-D-alanine ligase: RIN67_04805.
* di-trans,poly-cis-Undecaprenol => di-trans,poly-cis-Undecaprenyl phosphate. ATP + di-trans,poly-cis-Undecaprenol <=> ADP + di-trans,poly-cis-Undecaprenyl phosphate (R05626, EC 2.7.1.66). Catalysed by undecaprenol kinase: RIN67_07125.
* trans,trans-Farnesyl diphosphate => di-trans,poly-cis-Undecaprenyl diphosphate. trans,trans-Farnesyl diphosphate + 8 Isopentenyl diphosphate <=> di-trans,poly-cis-Undecaprenyl diphosphate + 8 Diphosphate (R06447, EC 2.5.1.31). Catalysed by undecaprenyl diphosphate synthase: RIN67_07430.

Other genes on the map:
* RIN67_06415: penicillin-binding protein [K05366; EC 2.4.99.28, 3.4.16.4]
* RIN67_08140: PBP1A family penicillin-binding protein [K12555; EC 2.4.99.28, 3.4.16.4]
* RIN67_07730: FtsW/RodA/SpoVE family cell cycle protein [K03588; EC 2.4.99.28]
* RIN67_04785: FtsW/RodA/SpoVE family cell cycle protein [K05837; EC 2.4.99.28]
* RIN67_07980: penicillin-binding transpeptidase domain-containing protein [K08724]
* RIN67_05665: penicillin-binding protein 2 [K21465]
* RIN67_02450: D-alanyl-D-alanine carboxypeptidase family protein [K07258; EC 3.4.16.4]
* RIN67_03680: serine hydrolase [K07258; EC 3.4.16.4]
* RIN67_11870: serine hydrolase [K07258; EC 3.4.16.4]
